A KEGG organism pathway
Organism: Thiospirochaeta perfilievii (Prokaryotes > Bacteria > Spirochaetota > Thiospirochaeta)
Genes are placed on KEGG's reference pathway by orthology. The organism may not use every step.

Reactions
  1-Acyl-sn-glycerol 3-phosphate => Phosphatidate. Phosphatidate + CoA <=> 1-Acyl-sn-glycerol 3-phosphate + Acyl-CoA (R02241, EC 2.3.1.51). Catalysed by 1-acyl-sn-glycerol-3-phosphate acyltransferase: EW093_09860, EW093_14420.
  Glycerol => sn-Glycerol 3-phosphate. ATP + Glycerol <=> ADP + sn-Glycerol 3-phosphate (R00847, EC 2.7.1.30). Catalysed by glycerol kinase: glpK (EW093_13870).
  Acyl phosphate + sn-Glycerol 3-phosphate => 1-Acyl-sn-glycerol 3-phosphate. Acyl phosphate + sn-Glycerol 3-phosphate <=> 1-Acyl-sn-glycerol 3-phosphate + Orthophosphate (R12241, EC 2.3.1.275). Catalysed by acyl phosphate:glycerol-3-phosphate acyltransferase: plsY (EW093_11410).
  Digalactosyl-diacylglycerol => 1,2-Diacyl-3-beta-D-galactosyl-sn-glycerol. Digalactosyl-diacylglycerol + H2O <=> 1,2-Diacyl-3-beta-D-galactosyl-sn-glycerol + D-Galactose (R04470, EC 3.2.1.22). Catalysed by alpha-galactosidase: EW093_05815.
  1,2-Diacyl-sn-glycerol => 1,2-Diacyl-3-alpha-D-glucosyl-sn-glycerol. UDP-glucose + 1,2-Diacyl-sn-glycerol <=> UDP + 1,2-Diacyl-3-alpha-D-glucosyl-sn-glycerol (R10850, EC 2.4.1.337). Catalysed by 1,2-diacylglycerol 3-alpha-glucosyltransferase: EW093_13550.
  Glycerol <=> Glycerone. Glycerol + NAD+ <=> Glycerone + NADH + H+ (R01034, EC 1.1.1.6). Catalysed by glycerol dehydrogenase: EW093_01855.
  D-Glyceraldehyde <=> D-Glycerate. D-Glyceraldehyde + NAD+ + H2O <=> D-Glycerate + NADH + H+ (R01752, EC 1.2.1.3). Catalysed by aldehyde dehydrogenase (NAD+): EW093_05220.

The pathway described above: Glycerolipid metabolism - Thiospirochaeta perfilievii
KEGG pathway sper00561
Class: Metabolism > Lipid metabolism
